Organism: Homo sapiens

Components:
1. MARCHF9 (E3 ubiquitin-protein ligase MARCHF9, UniProt Q86YJ5)
2. RC3H2 (Roquin-2, UniProt Q9HBD1)
3. PFDN4 (Prefoldin subunit 4, UniProt Q9NQP4)

hu.MAP: huMAP3_01955.1
Evidence: machine learning method evidence used in automatic assertion (ECO:0008004)

Complex: Predicted complex MARCHF9-PFDN4-RC3H2
Complex Portal accession: CPX-16777